PpGpp biosynthesis in Marisediminitalea aggregata

Class: Purine metabolism. Proteins placed by automatic annotation (unreviewed entries).

Sub-pathway: ppGpp from GDP
Step 1 of 1: guanosine-3',5'-bis(diphosphate) 3'-diphosphatase (EC 3.1.7.2). Genes: SAMN05216361_3186 (A0A1M5NEA1)
  guanosine 3',5'-bis(diphosphate) + H2O = GDP + diphosphate + H(+) [RHEA:14253]

Sub-pathway: ppGpp from GTP
Step 2 of 2: guanosine-5'-triphosphate,3'-diphosphate diphosphatase (EC 3.6.1.40). Genes: gppA (SAMN05216361_3422, A0A1M5P0P4)
  guanosine 3'-diphosphate 5'-triphosphate + H2O = guanosine 3',5'-bis(diphosphate) + phosphate + H(+) [RHEA:13073]
